Naphthalene degradation in Enterococcus gilvus ATCC BAA 350
Subsystem of AGORA2 Enterococcus gilvus ATCC BAA 350, a genome-scale metabolic model of Enterococcus gilvus ATCC BAA 350, version 2.01. It holds 4 reactions and 2 genes.

1. salicylate,NADH:oxygen oxidoreductase, EC 1.14.13.1
   4-Hydroxymethylsalicylate + 2 proton + Nicotinamide adenine dinucleotide - reduced + O2 => 4-Hydroxymethylcatechol + Carbon dioxide + Water + Nicotinamide adenine dinucleotide  (cytosol)
   Genes: UKC_RS05785
   MetaNetX MNXR74932

2. salicylate,NADH:oxygen oxidoreductase, EC 1.14.13.1
   2 proton + m-Cresotic acid + Nicotinamide adenine dinucleotide - reduced + O2 => 4-Methylcatechol + Carbon dioxide + Water + Nicotinamide adenine dinucleotide  (cytosol)
   Genes: UKC_RS05785
   MetaNetX MNXR60327

3. Acetyl-CoA:acetoacetyl-CoA transferase, alpha subunit (EC 2.8.3.8), EC 2.8.3.-
   Naphthyl-2-methyl-succinic acid + Succinyl-CoA <=> Naphthyl-2-methyl-succinyl-CoA + Succinate  (cytosol)
   Genes: UKC_RS01815 and unknown gene
   MetaNetX MNXR74912

4. salicylate,NADH:oxygen oxidoreductase, EC 1.14.13.1
   3-Methylsalicylate + 2 proton + Nicotinamide adenine dinucleotide - reduced + O2 => 3-Methylcatechol + Carbon dioxide + Water + Nicotinamide adenine dinucleotide  (cytosol)
   Genes: UKC_RS05785
   MetaNetX MNXR60320